MapMan bin: Vesicle trafficking > exocytic trafficking > secretory vesicle trafficking > ECHIDNA-YIP trafficking complex > component ECHIDNA
Species: Physcomitrium patens
Database: MapMan bin assignment (MapMan store resource 542)
Identifier: 22.4.3.2.1
Parent bin: Vesicle trafficking > exocytic trafficking > secretory vesicle trafficking > ECHIDNA-YIP trafficking complex

Genes assigned to this bin (4):
- pp3c26_11230v3.1
- pp3c26_12900v3.1
- pp3c4_24340v3.1
- pp3c4_27310v3.1
